Organism: Ostreococcus lucimarinus
Source: MapMan bin assignment (Mercator4 X4, Ensembl Plants 39)

Genes assigned to this bin (1):
- Rpl35p (ribosomal protein L35, chloroplast precursor)

MapMan bin: Protein biosynthesis > organelle translation machineries > plastidial ribosome > large subunit proteome > psRPL35 component
Identifier: 17.6.2.1.30
Parent bin: Protein biosynthesis > organelle translation machineries > plastidial ribosome > large subunit proteome
